EMBL GEMs Devosia limi DSM 17137: Cysteine Metabolism
Organism: Devosia limi DSM 17137
13 reactions and 21 genes.
The model file names no subsystems; reactions are grouped by the subsystem or pathway that their identifiers have in BiGG, VMH, KEGG or MetaCyc, so a group may be only a fragment of its pathway.

reaction | equation | compartment | EC | gene rule | PMID
AMPTASECG: Alanyl aminopeptidase (cys-gly) | Cys-Gly + H2O -> L-Cysteine + Glycine | cytosol | 3.4.13.18 | WP_046133577.1 or WP_046134317.1 or WP_046136840.1 | -
AHSERL4: Cysteine synthase  Thiosulfate | O-Acetyl-L-serine + Reduced thioredoxin + Thiosulfate <-> Acetate + L-Cysteine + H+ + Sulfite + Oxidized thioredoxin | cytosol | 2.5.1.47, 2.5.1.49, 4.2.99.8 | WP_046136106.1 | -
CYSDS: Cysteine Desulfhydrase | L-Cysteine + H2O -> Hydrogen sulfide + Ammonium + Pyruvate | cytosol | 4.4.1.8 | WP_046135348.1 or WP_046135974.1 | -
CYSS: Cysteine synthase | O-Acetyl-L-serine + Hydrogen sulfide -> Acetate + L-Cysteine + H+ | cytosol | 2.5.1.65 | WP_046133483.1 or WP_046135850.1 or WP_046136106.1 | -
CYSS_2: Cysteine synthase | O-Acetyl-L-serine + Hydrogen sulfide -> Acetate + L-Cysteine | cytosol | 2.5.1.47, 2.5.1.65 | WP_046136106.1 | -
SULR: Sulfite reductase  NADPH2 | 5 H+ + 3 NADPH + Sulfite -> 3 H2O + Hydrogen sulfide + 3 NADP+ | cytosol | 1.8.1.2 | WP_046133724.1 | -
SADT2: Sulfate adenyltransferase | ATP + GTP + H2O + Sulfate -> Adenosine 5'-phosphosulfate + GDP + Phosphate + Diphosphate | cytosol | 2.7.7.4 | WP_046136737.1 | -
ADSK: Adenylyl-sulfate kinase | Adenosine 5'-phosphosulfate + ATP -> ADP + H+ + 3'-Phosphoadenylyl sulfate | cytosol | 2.7.1.25 | WP_046136683.1 | -
PAPSR: Phosphoadenylyl-sulfate reductase (thioredoxin) | 3'-Phosphoadenylyl sulfate + Reduced thioredoxin -> 2 H+ + Adenosine 3',5'-bisphosphate + Sulfite + Oxidized thioredoxin | cytosol | 1.8.4.8 | WP_035031760.1 or WP_046135780.1 | -
BPNT: 3',5'-bisphosphate nucleotidase | H2O + Adenosine 3',5'-bisphosphate -> AMP + Phosphate | cytosol | 3.1.3.7 | WP_046135503.1 or WP_052950622.1 or WP_052950669.1 | -
PAPSR2: Phosphoadenylyl-sulfate reductase (glutaredoxin) | Glutaredoxin (reduced) + 3'-Phosphoadenylyl sulfate -> Glutaredoxin (oxidized) + 2 H+ + Adenosine 3',5'-bisphosphate + Sulfite | cytosol | 1.8.4.8 | WP_046135723.1 or WP_046137285.1 | -
SERAT: Serine O-acetyltransferase | Acetyl-CoA + L-Serine <-> O-Acetyl-L-serine + CoA | cytosol | 2.3.1.30 | WP_046135574.1 or WP_082093866.1 | -
SLCYSS: O-acetyl-L-serine sulfhydrylase | O-Acetyl-L-serine + Thiosulfate -> Acetate + S-Sulfo-L-cysteine | cytosol | 2.5.1.47 | WP_046133756.1 or WP_046136106.1 | -

Genes: WP_046136683.1, WP_046136106.1, WP_046133577.1, WP_046134317.1, WP_046136840.1, WP_046135503.1, WP_052950622.1, WP_052950669.1, WP_046135348.1, WP_046135974.1, WP_046133483.1, WP_046135850.1, WP_035031760.1, WP_046135780.1, WP_046135723.1, WP_046137285.1, WP_046136737.1, WP_046135574.1, WP_082093866.1, WP_046133756.1, WP_046133724.1